Organism: Prasinoderma coloniale
Source: MapMan bin assignment (PLAZA 5.0)

Genes assigned to this bin (1):
- PRCOL_00001406

MapMan bin: Protein biosynthesis > organelle machinery > mitochondrial ribosome > small ribosomal subunit proteome > component mtRPS6
Identifier: 17.7.1.2.5
Parent bin: Protein biosynthesis > organelle machinery > mitochondrial ribosome > small ribosomal subunit proteome
